Organism: Phycicoccus elongatus Lp2. Proteins placed by automatic annotation (unreviewed entries).

Sub-pathway: L-homocysteine from S-adenosyl-L-homocysteine
Step 1 of 1: adenosylhomocysteinase (EC 3.13.2.1). Genes: ahcY (BN10_520031, N0E336)
  S-adenosyl-L-homocysteine + H2O = L-homocysteine + adenosine [RHEA:21708]

Pathway: L-homocysteine biosynthesis (amino-acid biosynthesis) in Phycicoccus elongatus Lp2.
